# Fluorobenzoate degradation - Caulobacter vibrioides NA1000
KEGG pathway ccs00364
Organism: Caulobacter vibrioides NA1000 (Prokaryotes > Bacteria > Alphaproteobacteria > Caulobacter)
The steps and any description are KEGG's general ones. This genome's genes are matched to them by orthology.
Class: Metabolism > Xenobiotics biodegradation and metabolism

[Reactions]
* 5-Fluoromuconolactone => 2-Maleylacetate. 5-Fluoromuconolactone + H2O <=> 2-Maleylacetate + Hydrofluoric acid (R08120, EC 3.1.1.45). Catalysed by carboxymethylenebutenolidase: CCNA_03874.
* 4-Fluoromuconolactone => 2-Maleylacetate. 4-Fluoromuconolactone + H2O <=> 2-Maleylacetate + Hydrofluoric acid (R08121, EC 3.1.1.45). Catalysed by carboxymethylenebutenolidase: CCNA_03874.
